Pathway: Two-component system - Clostridium perfringens ATCC 13124
KEGG pathway cpf02020
Organism: Clostridium perfringens ATCC 13124 (Prokaryotes > Bacteria > Clostridia > Clostridium)
The steps and any description are KEGG's general ones. This genome's genes are matched to them by orthology.
Class: Environmental Information Processing > Signal transduction

[Interactions and regulation (reference wiring, genes placed by orthology)]
* Orthophosphate is linked to CPF_2010 [phoR] (relation type not given).
* CPF_2010 [phoR] activates CPF_0623 [phoB1] by phosphorylation.
* Potassium cation activates kdpD.
* kdpD activates kdpE by phosphorylation.
* kdpE induces expression of kdpA, kdpB and kdpC.

[Genes]
* CPF_2010: sensory box histidine kinase [K07636; EC 2.7.13.3]
* CPF_0623: DNA-binding response regulator [K07658]
* pstS (CPF_0617): phosphate ABC transporter, phosphate-binding protein [K02040]
* pstS (CPF_0618): phosphate ABC transporter, phosphate-binding protein [K02040]
* CPF_2494: serine protease [K04771; EC 3.4.21.107]
* kdpD (CPF_1213): sensor histidine kinase KdpD [K07646; EC 2.7.13.3]
* kdpE (CPF_1214): DNA-binding response regulator KdpE [K07667]
* kdpA (CPF_1210): K+-transporting ATPase, [K01546]
* kdpB (CPF_1211): K+-transporting ATPase, [K01547; EC 7.2.2.6]
* kdpC (CPF_1212): K+-transporting ATPase, [K01548]
